Riboflavin metabolism - Celeribacter marinus
KEGG pathway cmar00740
Organism: Celeribacter marinus (Prokaryotes > Bacteria > Alphaproteobacteria > Celeribacter)
The steps and any description are KEGG's general ones. This genome's genes are matched to them by orthology.
Class: Metabolism > Metabolism of cofactors and vitamins

## Riboflavin biosynthesis, plants and bacteria, GTP => riboflavin/FMN/FAD (module M00125, partly present)
1) GTP => 2,5-Diamino-6-(5-phospho-D-ribosylamino)pyrimidin-4(3H)-one. GTP + 4 H2O <=> Formate + 2,5-Diamino-6-(5-phospho-D-ribosylamino)pyrimidin-4(3H)-one + 2 Orthophosphate (R00425, EC 3.5.4.25). Catalysed by GTP cyclohydrolase II: IMCC12053_1917; 3,4-dihydroxy 2-butanone 4-phosphate synthase / GTP cyclohydrolase II: IMCC12053_884.
2) 2,5-Diamino-6-(5-phospho-D-ribosylamino)pyrimidin-4(3H)-one => 5-Amino-6-(5'-phosphoribosylamino)uracil. 2,5-Diamino-6-(5-phospho-D-ribosylamino)pyrimidin-4(3H)-one + H2O <=> 5-Amino-6-(5'-phosphoribosylamino)uracil + Ammonia (R03459, EC 3.5.4.26). Catalysed by diaminohydroxyphosphoribosylaminopyrimidine deaminase / 5-amino-6-(5-phosphoribosylamino)uracil reductase: IMCC12053_890.
3) 5-Amino-6-(5'-phosphoribosylamino)uracil => 5-Amino-6-(5'-phospho-D-ribitylamino)uracil. 5-Amino-6-(5'-phospho-D-ribitylamino)uracil + NADP+ <=> 5-Amino-6-(5'-phosphoribosylamino)uracil + NADPH + H+ (R03458, EC 1.1.1.193). Catalysed by diaminohydroxyphosphoribosylaminopyrimidine deaminase / 5-amino-6-(5-phosphoribosylamino)uracil reductase: IMCC12053_890.
4) 5-Amino-6-(5'-phospho-D-ribitylamino)uracil => 5-Amino-6-(1-D-ribitylamino)uracil. Reaction R07280. No gene is listed for this step.
5) New starting compound: D-Ribulose 5-phosphate => L-3,4-Dihydroxybutan-2-one 4-phosphate. D-Ribulose 5-phosphate <=> L-3,4-Dihydroxybutan-2-one 4-phosphate + Formate (R07281, EC 4.1.99.12). Catalysed by 3,4-dihydroxy 2-butanone 4-phosphate synthase / GTP cyclohydrolase II: IMCC12053_884.
6) 5-Amino-6-(1-D-ribitylamino)uracil + L-3,4-Dihydroxybutan-2-one 4-phosphate => 6,7-Dimethyl-8-(D-ribityl)lumazine. 5-Amino-6-(1-D-ribitylamino)uracil + L-3,4-Dihydroxybutan-2-one 4-phosphate <=> 6,7-Dimethyl-8-(D-ribityl)lumazine + 2 H2O + Orthophosphate (R04457, EC 2.5.1.78). Catalysed by 6,7-dimethyl-8-ribityllumazine synthase: IMCC12053_2754, IMCC12053_883.
7) 6,7-Dimethyl-8-(D-ribityl)lumazine => Riboflavin. 2 6,7-Dimethyl-8-(D-ribityl)lumazine <=> Riboflavin + 5-Amino-6-(1-D-ribitylamino)uracil (R00066, EC 2.5.1.9). Catalysed by riboflavin synthase: IMCC12053_885.
8) Riboflavin => FMN. ATP + Riboflavin <=> ADP + FMN (R00549, EC 2.7.1.26). Catalysed by riboflavin kinase / FMN adenylyltransferase: IMCC12053_1127.
9) FMN => FAD. ATP + FMN <=> Diphosphate + FAD (R00161, EC 2.7.7.2). Catalysed by riboflavin kinase / FMN adenylyltransferase: IMCC12053_1127.

## Further reactions
Dimethylallyl phosphate + Reduced FMN => Prenylated FMNH2. Dimethylallyl phosphate + Reduced FMN <=> Prenylated FMNH2 + Orthophosphate (R11225, EC 2.5.1.129). Catalysed by flavin prenyltransferase: IMCC12053_2878.
Dimethylallyl diphosphate => Dimethylallyl phosphate. Dimethylallyl diphosphate + H2O <=> Dimethylallyl phosphate + Orthophosphate (R12896, EC 3.6.1.-). Catalysed by ADP-ribose diphosphatase: IMCC12053_449.
